Organism: Vanilla planifolia
Source: MapMan bin assignment (PLAZA 5.0)

Genes assigned to this bin (6):
HPP92_001445, HPP92_001454, HPP92_005555, HPP92_010186, HPP92_019547, HPP92_020862

MapMan bin: Solute transport > carrier-mediated transport > CPA superfamily > CPA-2 family > proton:potassium cation antiporter (KEA)
Identifier: 24.2.8.2.2
Parent bin: Solute transport > carrier-mediated transport > CPA superfamily > CPA-2 family
